A KEGG organism pathway
Organism: Aquirufa nivalisilvae (Prokaryotes > Bacteria > Bacteroidota > Aquirufa)
The steps and any description are KEGG's general ones. This genome's genes are matched to them by orthology.

## Reactions
  3-Oxo-OPC8-CoA => OPC6-CoA. OPC6-CoA + Acetyl-CoA <=> CoA + 3-Oxo-OPC8-CoA (R07891, EC 2.3.1.16). Catalysed by acetyl-CoA acyltransferase: fadA (HME7025_02141).
  3-Oxo-OPC6-CoA => OPC4-CoA. OPC4-CoA + Acetyl-CoA <=> CoA + 3-Oxo-OPC6-CoA (R07895, EC 2.3.1.16). Catalysed by acetyl-CoA acyltransferase: fadA.
  3-Oxo-OPC4-CoA => (+)-7-Isojasmonic acid CoA. (+)-7-Isojasmonic acid CoA + Acetyl-CoA <=> CoA + 3-Oxo-OPC4-CoA (R07899, EC 2.3.1.16). Catalysed by acetyl-CoA acyltransferase: fadA.

The pathway described above: alpha-Linolenic acid metabolism - Aquirufa nivalisilvae
KEGG pathway psez00592
Class: Metabolism > Lipid metabolism
